One subsystem of Gut microbiome atlas model msp_0524, a genome-scale metabolic model of Mordavella sp. Marseille-P3756 (metagenomic species pangenome msp_0524): 7 reactions.
The model file names no subsystems; reactions are grouped by the subsystem or pathway that their identifiers have in BiGG, VMH, KEGG or MetaCyc, so a group may be only a fragment of its pathway.

reaction | equation | compartment | EC | gene rule | PMID
4-hydroxybenzoate,NADPH:oxygen oxidoreductase (1-hydroxylating, | NADPH + O2 + 2 H+ + 4-Hydroxybenzoate -> H2O + NADP + CO2 + Quinol | cytosol | 1.14.13.64 | - | -
Glutaconyl-1-CoA carboxy-lyase | H+ + Glutaconyl-1-CoA -> CO2 + Crotonyl-CoA | cytosol | 4.1.1.70 | - | -
4-Carboxymuconolactone carboxy-lyase | H+ + 4-Carboxymuconolactone <-> CO2 + 3-oxoadipate-enol-lactone | cytosol | 4.1.1.44 | - | -
4-Carboxymethylbut-3-en-4-olide enol-lactonohydrolase | H2O + 3-oxoadipate-enol-lactone -> H+ + 3-Oxoadipate | cytosol | 3.1.1.24 | - | -
2-Hydroxy-2-hydropyrone-4,6-dicarboxylate:NAD+ 6-oxidoreductase | NAD + 2-Hydroxy-2-hydropyrone-4,6-dicarboxylate -> NADH + H+ + 2-Pyrone-4,6-dicarboxylate | cytosol | 1.2.1.45 | - | -
2-Hydroxy-2-hydropyrone-4,6-dicarboxylate:NADP+ 6-oxidoreductase | NADP + 2-Hydroxy-2-hydropyrone-4,6-dicarboxylate <-> NADPH + H+ + 2-Pyrone-4,6-dicarboxylate | cytosol | 1.2.1.45 | - | -
3-hydroxypimeloyl-CoA:NAD+ oxidoreductase | NADH + H+ + 3-Ketopimelyl-CoA -> NAD + 3-Hydroxypimelyl-CoA | cytosol | 1.1.1.259 | - | -

Subsystem: Benzoate degradation